A/V-type ATP synthase in Thiomicrorhabdus indica 13-15A

Genome GCF_004293625.1 (Gammaproteobacteria); 5 of 8 orthologous groups present.

- NtpA, Archaeal/vacuolar-type H+-ATPase catalytic subunit A/Vma1 (COG1155; EC 7.1.2.2): D9T12_RS10650 (WP_130538154.1, 593 aa)
  ATP + H2O + 4 H(+)(in) = ADP + phosphate + 5 H(+)(out)
- NtpB, Archaeal/vacuolar-type H+-ATPase subunit B/Vma2 (COG1156; EC 7.1.2.2): D9T12_RS10620 (WP_130538148.1, 453 aa)
  ATP + H2O + 4 H(+)(in) = ADP + phosphate + 5 H(+)(out)
- NtpI, Archaeal/vacuolar-type H+-ATPase subunit I/STV1 (COG1269; EC 7.1.2.2): D9T12_RS10630 (WP_130538150.1, 589 aa)
  ATP + H2O + 4 H(+)(in) = ADP + phosphate + 5 H(+)(out)
- NtpE, Archaeal/vacuolar-type H+-ATPase subunit E/Vma4 (COG1390; EC 7.1.2.2): D9T12_RS10640 (WP_130538152.1, 221 aa)
  ATP + H2O + 4 H(+)(in) = ADP + phosphate + 5 H(+)(out)
- NtpD, Archaeal/vacuolar-type H+-ATPase subunit D/Vma8 (COG1394; EC 7.1.2.2): D9T12_RS10625 (WP_130538149.1, 204 aa)
  ATP + H2O + 4 H(+)(in) = ADP + phosphate + 5 H(+)(out)
Not found in this genome: NtpF (COG1436), NtpC (COG1527), NtpH (COG2811)
